Organism: Morella rubra. Proteins placed by automatic annotation (unreviewed entries).

Member: phosphoenolpyruvate carboxykinase (ATP) (EC 4.1.1.49). Genes: CJ030_MR8G005093 (A0A6A1UU18), CJ030_MR2G009197 (A0A6A1WF26)
  oxaloacetate + ATP = phosphoenolpyruvate + ADP + CO2 [RHEA:18617]

Pathway: gluconeogenesis (carbohydrate biosynthesis) in Morella rubra.
